Protoheme biosynthesis in Ewingella americana

Class: Porphyrin-containing compound metabolism. Proteins placed by automatic annotation (unreviewed entries).

Sub-pathway: protoheme from protoporphyrin-IX
Step 1 of 1: protoporphyrin ferrochelatase (EC 4.98.1.1); coproporphyrin ferrochelatase (EC 4.99.1.9). Genes: hemH (EAH77_04720, A0A502GRT6)
  heme b + 2 H(+) = protoporphyrin IX + Fe(2+) [RHEA:22584]
  Fe-coproporphyrin III + 2 H(+) = coproporphyrin III + Fe(2+) [RHEA:49572]

Not placed at a step:
Other members. Genes: hemY (EAH77_19965, A0A502GAA0)
